EMBL GEMs Pseudomonas syringae pv tomato str DC3000: Tyrosine metabolism
Organism: Pseudomonas syringae pv tomato str DC3000
6 reactions and 5 genes.
The model file names no subsystems; reactions are grouped by the subsystem or pathway that their identifiers have in BiGG, VMH, KEGG or MetaCyc, so a group may be only a fragment of its pathway.

1. 4 Hydroxyphenylpyruvateoxygen oxidoreductase (34HPPOR), EC 1.13.11.27
   3-(4-Hydroxyphenyl)pyruvate + O2 → CO2 + Homogentisate  (cytosol)
   Genes: NP_793333.1

2. Homogentisateoxygen 1 2 oxidoreductase  decyclizing (HGNTOR), EC 1.13.11.5
   O2 + Homogentisate → H+ + 4 Maleylacetoacetate  (cytosol)
   Genes: NP_793331.1

3. Maleylacetoacetate isomerase (MACACI), EC 5.2.1.2
   4 Maleylacetoacetate → 4 Fumarylacetoacetate  (cytosol)
   Genes: NP_793334.1

4. Fumarylacetoacetase (FUMAC), EC 3.7.1.2
   H2O + 4 Fumarylacetoacetate → Acetoacetate + Fumarate + H+  (cytosol)
   Genes: NP_793330.1

5. 5 carboxymethyl 2 hydroxymuconate delta isomerase (5CM2HMUDI), EC 5.3.3.10
   5-Carboxymethyl-2-hydroxymuconate → 5-Carboxy-2-oxohept-3-enedioate  (cytosol)

6. 2-hydroxyhepta-2,4-diene-1,7-dioate isomerase (HHDDI)
   2-Hydroxyhepta-2-4-dienedioate ⇌ 2-Oxohept-3-ene-1,7-dioate  (cytosol)
   Genes: NP_795023.1